Prubens (Penicillium-GEMs): viridicatumtoxin biosynthesis
Organism: Penicillium rubens
3 reactions and 4 genes.
The model file names no subsystems; reactions are grouped by the subsystem or pathway that their identifiers have in BiGG, VMH, KEGG or MetaCyc, so a group may be only a fragment of its pathway.

1. desmethyl-anthrotainine 5-hydroxylase (RXN-16580)
   desmethylanthrotainin + NADPH + oxygen + H+ → 5-hydroxy-desmethylanthrotainin + NADP+ + H2O  (CCO-CYTOSOL)
   Genes: PCH_Pc21g09770 or PCH_Pc22g08950

2. no name ENZRXN-23773 (RXN-16578)
   4-(3-acetyl-2,5,7,10-tetrahydroxy-4-oxo-3-hydroanthracen-2-yl)-3-oxobutanamyl-[acp] → H+ + a holo-[acyl-carrier protein] + 12a-deshydroxy-desmethylanthrotainin  (CCO-CYTOSOL)
   Genes: PCH_Pc16g09730

3. no name ENZRXN-23772 (RXN-16576)
   coenzyme A + malonamate + ATP → diphosphate + malonamoyl-CoA + AMP  (CCO-CYTOSOL)
   Genes: N7525_003104 [PCH_Pc13g10810]